Organism: Conexibacter arvalis. Proteins placed by automatic annotation (unreviewed entries).

Sub-pathway: CoA from (R)-pantothenate
Step 1 of 5: pantothenate kinase (EC 2.7.1.33). Genes: coaX (BDZ31_002212, A0A840ICS1)
  (R)-pantothenate + ATP = (R)-4'-phosphopantothenate + ADP + H(+) [RHEA:16373]
Step 3 of 5: phosphopantothenoylcysteine decarboxylase (EC 4.1.1.36); phosphopantothenate--cysteine ligase (CTP) (EC 6.3.2.5). Genes: coaBC (BDZ31_002989, A0A840IH52)
  N-[(R)-4-phosphopantothenoyl]-L-cysteine + H(+) = (R)-4'-phosphopantetheine + CO2 [RHEA:16793]
  (R)-4'-phosphopantothenate + L-cysteine + CTP = N-[(R)-4-phosphopantothenoyl]-L-cysteine + CMP + diphosphate + H(+) [RHEA:19397]
Step 4 of 5: pantetheine-phosphate adenylyltransferase (EC 2.7.7.3). Genes: coaD (BDZ31_004256, A0A840IK77)
  (R)-4'-phosphopantetheine + ATP + H(+) = 3'-dephospho-CoA + diphosphate [RHEA:19801]

Pathway: coenzyme A biosynthesis (cofactor biosynthesis) in Conexibacter arvalis.
